L-methionine biosynthesis via de novo pathway in Succiniclasticum ruminis

Class: Amino-acid biosynthesis. Proteins placed by automatic annotation (unreviewed entries).

Sub-pathway: L-homoserine from L-aspartate
Step 1 of 3: aspartate kinase (EC 2.7.2.4). Genes: SAMN04487864_1105 (A0A1G6MKB4)
  L-aspartate + ATP = 4-phospho-L-aspartate + ADP [RHEA:23776]
Step 2 of 3: aspartate-semialdehyde dehydrogenase (EC 1.2.1.11). Genes: asd (SAMN04487864_103175, A0A1G6JLE1)
  L-aspartate 4-semialdehyde + phosphate + NADP(+) = 4-phospho-L-aspartate + NADPH + H(+) [RHEA:24284]
Step 3 of 3: homoserine dehydrogenase (EC 1.1.1.3). Genes: SAMN04487864_11922 (A0A1G6P304)
  L-homoserine + NADP(+) = L-aspartate 4-semialdehyde + NADPH + H(+) [RHEA:15761]

Sub-pathway: L-methionine from L-homocysteine (MetH route)
Step 1 of 1: methionine synthase (EC 2.1.1.13). Genes: SAMN04487864_101373 (A0A1G6I0H9)
  (6S)-5-methyl-5,6,7,8-tetrahydrofolate + L-homocysteine = (6S)-5,6,7,8-tetrahydrofolate + L-methionine [RHEA:11172]

Sub-pathway: O-acetyl-L-homoserine from L-homoserine
Step 1 of 1: homoserine O-acetyltransferase (EC 2.3.1.31). Genes: metAA (SAMN04487864_105142, A0A1G6KW47)
  L-homoserine + acetyl-CoA = O-acetyl-L-homoserine + CoA [RHEA:13701]
